Nicotinate and nicotinamide metabolism - Amphiprion ocellaris (clown anemonefish)
KEGG pathway aoce00760
Organism: Amphiprion ocellaris (clown anemonefish) (Eukaryotes > Animals > Fishes > other Teleostei)
Projected from a reference pathway through KEGG orthologs, so not all of it need apply to this organism.
Class: Metabolism > Metabolism of cofactors and vitamins

NAD biosynthesis, aspartate => quinolinate => NAD (module M00115, partly present)
1) L-Aspartate => Iminoaspartate. L-Aspartate + NAD+ <=> Iminoaspartate + NADH + H+ (R07410, EC 1.4.1.21). Catalysed by aspartate dehydrogenase: aspdh (111565340). Alternatively: L-Aspartate + NADP+ <=> Iminoaspartate + NADPH + H+ (R07407, EC 1.4.1.21). Catalysed by aspartate dehydrogenase: aspdh.
2) Iminoaspartate => Quinolinate. Reaction R04292. No gene is listed for this step.
3) Quinolinate => Nicotinate D-ribonucleotide. Nicotinate D-ribonucleotide + Diphosphate + CO2 <=> Quinolinate + 5-Phospho-alpha-D-ribose 1-diphosphate (R03348, EC 2.4.2.19). Catalysed by nicotinate-nucleotide pyrophosphorylase (carboxylating): 111575057.
4) Nicotinate D-ribonucleotide <=> Deamino-NAD+. ATP + Nicotinate D-ribonucleotide <=> Diphosphate + Deamino-NAD+ (R03005, EC 2.7.7.1, 2.7.7.18). Catalysed by nicotinamide mononucleotide adenylyltransferase: nmnat1 (111573230), nmnat3 (111576794), nmnat2 (111580506).
5) Deamino-NAD+ => NAD+. ATP + Deamino-NAD+ + L-Glutamine + H2O <=> AMP + Diphosphate + NAD+ + L-Glutamate (R00257, EC 6.3.5.1). Catalysed by NAD+ synthase (glutamine-hydrolysing): nadsyn1 (111566056).

Further reactions
Nicotinate D-ribonucleotide <=> Nicotinate. Nicotinate D-ribonucleotide + Diphosphate + ADP + Orthophosphate <=> Nicotinate + 5-Phospho-alpha-D-ribose 1-diphosphate + ATP + H2O + H+ (R01724, EC 6.3.4.21). Catalysed by nicotinate phosphoribosyltransferase: 111582129, 129350960.
Nicotinate D-ribonucleotide => Nicotinate D-ribonucleoside. Nicotinate D-ribonucleotide + H2O <=> Nicotinate D-ribonucleoside + Orthophosphate (R03346, EC 3.1.3.5). Catalysed by 5'-nucleotidase: 111562645, nt5c2a (111563646), 111566196, nt5c1aa (111568045), nt5c2l1 (111568364), nt5c2b (111570436), 111571616, 111577961, 111583148; 5'-nucleotidase: nt5e (111574556), nt5e (111577968).
Nicotinate D-ribonucleoside <=> Nicotinate. Nicotinate D-ribonucleoside + Orthophosphate <=> Nicotinate + alpha-D-Ribose 1-phosphate + H+ (R02295, EC 2.4.2.1). Catalysed by purine-nucleoside phosphorylase: 111564906, pnp4b (111569470), pnp5a (111575358), pnp4a (111582421), pnp6 (111587221).
Nicotinate D-ribonucleoside => Nicotinate D-ribonucleotide. Nicotinate D-ribonucleotide + ADP <=> Nicotinate D-ribonucleoside + ATP (R03347, EC 2.7.1.173). Catalysed by nicotinamide/nicotinate riboside kinase: 111562845, 111565523, 111565693, mibp2 (111565740), 111568202, mibp (111571015).
Deamino-NAD+ => Nicotinate D-ribonucleotide. Deamino-NAD+ + H2O <=> AMP + Nicotinate D-ribonucleotide (R03004, EC 3.6.1.22, 3.6.1.9). Catalysed by ectonucleotide pyrophosphatase/phosphodiesterase family member 1/3: 111571913, enpp1 (111589001); NAD+ diphosphatase: nudt12 (111571179), nudt13 (111585458).
NAD+ => Nicotinamide. NAD+ + H2O <=> Nicotinamide + ADP-ribose (R00102, EC 3.2.2.6). Catalysed by ADP-ribosyl cyclase 1: 111587679, 111587684; NAD(+) hydrolase SARM1: sarm1 (111585161).
1-Methylnicotinamide => N1-Methyl-4-pyridone-5-carboxamide. 1-Methylnicotinamide + Oxygen + H2O <=> N1-Methyl-4-pyridone-5-carboxamide + Hydrogen peroxide + H+ (R04085, EC 1.2.3.1). Catalysed by aldehyde oxidase: aox6 (111570749).
1-Methylnicotinamide => N1-Methyl-2-pyridone-5-carboxamide. 1-Methylnicotinamide + Oxygen + H2O <=> N1-Methyl-2-pyridone-5-carboxamide + Hydrogen peroxide + H+ (R08408, EC 1.2.3.1). Catalysed by aldehyde oxidase: aox6.
NAD+ => Nicotinamide D-ribonucleotide. NAD+ + H2O <=> AMP + Nicotinamide D-ribonucleotide (R00103, EC 3.6.1.22, 3.6.1.9). Catalysed by ectonucleotide pyrophosphatase/phosphodiesterase family member 1/3: 111571913, enpp1; NAD+ diphosphatase: nudt12, nudt13.
Nicotinamide D-ribonucleotide <=> NAD+. ATP + Nicotinamide D-ribonucleotide <=> Diphosphate + NAD+ (R00137, EC 2.7.7.1, 2.7.7.18). Catalysed by nicotinamide mononucleotide adenylyltransferase: nmnat1, nmnat3, nmnat2.
NAD+ => NADP+. ATP + NAD+ <=> ADP + NADP+ (R00104, EC 2.7.1.23). Catalysed by NAD+ kinase: nadka (111564739), nadkb (111565528), nadk2 (111574102).
NADP+ => Nicotinamide. NADP+ + Nicotinate <=> Nicotinamide + Nicotinic acid adenine dinucleotide phosphate (R00119, EC 2.4.99.20). Catalysed by ADP-ribosyl cyclase 1: 111587679, 111587684.
NAD+ => Nicotinamide. NAD+ + Histone N6-acetyl-L-lysine + H2O <=> Nicotinamide + Histone-L-lysine + O-Acetyl-ADP-ribose + H+ (R10633, EC 2.3.1.286). Catalysed by NAD-dependent protein deacetylase sirtuin 1: sirt1 (111573092); NAD-dependent protein deacetylase sirtuin 2: sirt2 (111566026); NAD-dependent protein deacetylase sirtuin 3: sirt3 (111582551), si:dkey-103i16.6 (111586640); NAD-dependent protein deacetylase/lipoamidase sirtuin 4: sirt4 (111563232); NAD-dependent protein deacetylase sirtuin 5: 111568703, sirt5 (111569881); NAD-dependent protein deacetylase sirtuin 6: sirt6 (111580344); NAD-dependent protein deacetylase sirtuin 7: sirt7 (111581956).
NAD+ => Nicotinamide. NAD+ + Protein N6-acetyl-L-lysine + H2O <=> Nicotinamide + Protein lysine + O-Acetyl-ADP-ribose + H+ (R10634, EC 2.3.1.286). Catalysed by NAD-dependent protein deacetylase sirtuin 1: sirt1; NAD-dependent protein deacetylase sirtuin 2: sirt2; NAD-dependent protein deacetylase sirtuin 3: sirt3, si:dkey-103i16.6; NAD-dependent protein deacetylase/lipoamidase sirtuin 4: sirt4; NAD-dependent protein deacetylase sirtuin 5: 111568703, sirt5; NAD-dependent protein deacetylase sirtuin 6: sirt6; NAD-dependent protein deacetylase sirtuin 7: sirt7.
NAD+ <=> NADP+. NADPH + NAD+ + H+ <=> NADP+ + NADH + H+ (R13176, EC 7.1.1.1). Catalysed by proton-translocating NAD(P)+ transhydrogenase: 111565744, nnt (111567101).
Nicotinamide D-ribonucleotide <=> Nicotinamide. Nicotinamide D-ribonucleotide + Diphosphate <=> Nicotinamide + 5-Phospho-alpha-D-ribose 1-diphosphate (R01271, EC 2.4.2.12). Catalysed by nicotinamide phosphoribosyltransferase: nampt2 (111576719), nampt1 (111578827).
Nicotinamide D-ribonucleotide => Nicotinamide-beta-riboside. Nicotinamide D-ribonucleotide + H2O <=> Nicotinamide-beta-riboside + Orthophosphate (R02323, EC 3.1.3.5). Catalysed by 5'-nucleotidase: 111562645, nt5c2a, 111566196, nt5c1aa, nt5c2l1, nt5c2b, 111571616, 111577961, 111583148; 5'-nucleotidase: nt5e.
Nicotinamide-beta-riboside <=> Nicotinamide. Nicotinamide-beta-riboside + Orthophosphate <=> Nicotinamide + alpha-D-Ribose 1-phosphate (R02294, EC 2.4.2.1). Catalysed by purine-nucleoside phosphorylase: 111564906, pnp4b, pnp5a, pnp4a, pnp6.
Nicotinamide-beta-riboside => Nicotinamide D-ribonucleotide. ATP + Nicotinamide-beta-riboside <=> ADP + Nicotinamide D-ribonucleotide (R02324, EC 2.7.1.22). Catalysed by nicotinamide/nicotinate riboside kinase: 111562845, 111565523, 111565693, mibp2, 111568202, mibp.

Modules complete in this genome
NAD biosynthesis, tryptophan => quinolinate => NAD (M00912)
